Pathway: Xylene degradation - Erwinia persicina
KEGG pathway epe00622
Organism: Erwinia persicina (Prokaryotes > Bacteria > Enterobacteria > Erwinia)
The steps and any description are KEGG's general ones. This genome's genes are matched to them by orthology.
Class: Metabolism > Xenobiotics biodegradation and metabolism

[Reactions]
* 4-Methylbenzyl alcohol => p-Tolualdehyde. 4-Methylbenzyl alcohol + NAD+ <=> p-Tolualdehyde + NADH + H+ (R05282, EC 1.1.1.90). Catalysed by aryl-alcohol dehydrogenase: CI789_18745.
* 2-Methylbenzyl alcohol => 2-Methylbenzaldehyde. 2-Methylbenzyl alcohol + NAD+ <=> 2-Methylbenzaldehyde + NADH + H+ (R05348, EC 1.1.1.90). Catalysed by aryl-alcohol dehydrogenase: CI789_18745.
* 3-Methylbenzyl alcohol => 3-Methylbenzaldehyde. 3-Methylbenzyl alcohol + NAD+ <=> 3-Methylbenzaldehyde + NADH + H+ (R05347, EC 1.1.1.90). Catalysed by aryl-alcohol dehydrogenase: CI789_18745.
* 2-Hydroxy-5-methyl-cis,cis-muconate <=> 2-Oxo-5-methyl-cis-muconate (R05389, EC 5.3.2.6). Catalysed by 4-oxalocrotonate tautomerase: CI789_18360.
